Organism: Sulfuricurvum kujiense DSM 16994. Proteins placed by automatic annotation (unreviewed entries).

Member: glycerol-3-phosphate dehydrogenase [NAD(P)(+)] (EC 1.1.1.94); glycerol-3-phosphate dehydrogenase (NAD(+)) (EC 1.1.1.8). Genes: gpsA (Sulku_0825, E4U1X3)
  sn-glycerol 3-phosphate + NAD(+) = dihydroxyacetone phosphate + NADH + H(+) [RHEA:11092]
  sn-glycerol 3-phosphate + NADP(+) = dihydroxyacetone phosphate + NADPH + H(+) [RHEA:11096]

Pathway: glycerophospholipid metabolism (membrane lipid metabolism) in Sulfuricurvum kujiense DSM 16994.
